Organism: Heyndrickxia camelliae. Proteins placed by automatic annotation (unreviewed entries).

Sub-pathway: UMP from uracil
Step 1 of 1: uracil phosphoribosyltransferase (EC 2.4.2.9). Genes: upp (CWO92_20435, A0A2N3LF96)
  UMP + diphosphate = 5-phospho-alpha-D-ribose 1-diphosphate + uracil [RHEA:13017]

Sub-pathway: UMP from uridine
Step 1 of 1: uridine/cytidine kinase (EC 2.7.1.48). Genes: udk (CWO92_10455, A0A2N3LKV8)
  cytidine + ATP = CMP + ADP + H(+) [RHEA:24674]
  uridine + ATP = UMP + ADP + H(+) [RHEA:16825]

Pathway: UMP biosynthesis via salvage pathway (pyrimidine metabolism) in Heyndrickxia camelliae.
